MapMan bin: Phytohormone action > jasmonic acid > biosynthesis > allene oxidase synthase (AOS)
Species: Chenopodium quinoa
Database: MapMan bin assignment (MapMan store resource 546)
Identifier: 11.7.1.3
Parent bin: Phytohormone action > jasmonic acid > biosynthesis

Genes assigned to this bin (8):
- aur62016665-ra
- aur62016667-ra
- aur62033870-ra
- aur62016669-ra
- aur62016666-ra
- aur62016668-ra
- aur62040103-ra
- aur62011393-ra
